Clusters of the STRING functional association network
Organism: Oryza meridionalis
Each line gives the genes, then the name.

A0A0E0CFW6, A0A0E0CFW7, A0A0E0CIH7, A0A0E0CII8, A0A0E0CXE1, A0A0E0D3R0, A0A0E0D8H3, A0A0E0DD76, A0A0E0DGU1, A0A0E0DLZ5, A0A0E0DUN4, A0A0E0E2N5, A0A0E0E2W5, A0A0E0E5J4, A0A0E0E9T6, A0A0E0EFS6, A0A0E0EZ75, A0A0E0EZV8, A0A0E0F6X9, A0A0E0FCA3, A0A0E0FD98 -> Chaperonin-mediated protein folding
A0A0E0CFW6, A0A0E0CFW7, A0A0E0CII8, A0A0E0D3R0, A0A0E0D8H3, A0A0E0DD76, A0A0E0DGU1, A0A0E0DLZ5, A0A0E0DUN4, A0A0E0E2N5, A0A0E0E2W5, A0A0E0E5J4, A0A0E0E9T6, A0A0E0EFS6, A0A0E0EZV8, A0A0E0F6X9 -> Chaperonin-containing T-complex
A0A0E0D3R0, A0A0E0D8H3, A0A0E0DGU1, A0A0E0DLZ5, A0A0E0E2N5, A0A0E0E2W5 -> Chaperonin TCP-1, conserved site
A0A0E0CII8, A0A0E0DUN4, A0A0E0E5J4, A0A0E0E9T6, A0A0E0F6X9 -> Chaperonin-containing T-complex
A0A0E0BWT0, A0A0E0BWT1, A0A0E0CGR0, A0A0E0CHZ9, A0A0E0CJF3, A0A0E0CLL1, A0A0E0CRR4, A0A0E0CS88, A0A0E0CXY4, A0A0E0D981, A0A0E0DET3, A0A0E0DPD2, A0A0E0DTK9, A0A0E0DYZ3, A0A0E0EC30, A0A0E0F4L4 -> Alpha crystallin/Hsp20 domain, and ClpA/B family
A0A0E0CGR0, A0A0E0CHZ9, A0A0E0CJF3, A0A0E0CLL1, A0A0E0CRR4, A0A0E0CXY4, A0A0E0D981, A0A0E0DET3, A0A0E0DYZ3, A0A0E0EC30 -> Mixed, incl. Heat shock protein HSP14.7/HSP23.5/HSP23.6-like, and ClpA/B family
A0A0E0CHZ9, A0A0E0CJF3, A0A0E0CLL1, A0A0E0CXY4, A0A0E0DYZ3 -> Heat shock protein HSP14.7/HSP23.5/HSP23.6-like, and ClpA/B family
A0A0E0BWS3, A0A0E0BZ18, A0A0E0C0F4, A0A0E0C1K6, A0A0E0C276, A0A0E0C5Z1, A0A0E0C8Z2, A0A0E0CDB0, A0A0E0CDV6, A0A0E0CH54, A0A0E0CIH9, A0A0E0CL47, A0A0E0CLL4, A0A0E0CNG7, A0A0E0CNZ2, A0A0E0CQK1, A0A0E0CS47, A0A0E0CUP9, A0A0E0CVS2, A0A0E0D0K8, A0A0E0DDZ6, A0A0E0DE87, A0A0E0DEB8, A0A0E0DFB2, A0A0E0DFB3, A0A0E0DIQ3, A0A0E0DMN0, A0A0E0DPY0, A0A0E0DSY4, A0A0E0DVU3, A0A0E0DWF0, A0A0E0DWP7, A0A0E0DXT5, A0A0E0DYA9, A0A0E0E1G2, A0A0E0E1Z8, A0A0E0E2J3, A0A0E0E4E6, A0A0E0E4Y5, A0A0E0E4Z0, A0A0E0E6L3, A0A0E0EB57, A0A0E0EFP8, A0A0E0EGB1, A0A0E0EGM9, A0A0E0EGQ3, A0A0E0EP29, A0A0E0EUI1, A0A0E0EV04, A0A0E0EXM4, A0A0E0F9J4, A0A0E0FAC9, A0A0E0FCN6 -> Detoxification of Reactive Oxygen Species, and Peptide methionine sulfoxide reductase
A0A0E0C0F4, A0A0E0C1K6, A0A0E0C5Z1, A0A0E0C8Z2, A0A0E0CDB0, A0A0E0CIH9, A0A0E0CLL4, A0A0E0CNZ2, A0A0E0CQK1, A0A0E0CS47, A0A0E0CVS2, A0A0E0DDZ6, A0A0E0DE87, A0A0E0DEB8, A0A0E0DFB2, A0A0E0DFB3, A0A0E0DIQ3, A0A0E0DMN0, A0A0E0DSY4, A0A0E0DWF0, A0A0E0DXT5, A0A0E0E1G2, A0A0E0E1Z8, A0A0E0E4E6, A0A0E0E4Y5, A0A0E0EB57, A0A0E0EGB1, A0A0E0EGM9, A0A0E0EGQ3, A0A0E0EXM4, A0A0E0FAC9 -> Oxidoreductase activity, acting on a sulfur group of donors, disulfide as acceptor, and Peroxiredoxin activity
A0A0E0C1K6, A0A0E0C5Z1, A0A0E0C8Z2, A0A0E0CDB0, A0A0E0CIH9, A0A0E0CLL4, A0A0E0CNZ2, A0A0E0DDZ6, A0A0E0DEB8, A0A0E0DFB2, A0A0E0DFB3, A0A0E0DIQ3, A0A0E0DMN0, A0A0E0DSY4, A0A0E0DWF0, A0A0E0DXT5, A0A0E0E1Z8, A0A0E0E4E6, A0A0E0E4Y5, A0A0E0EB57, A0A0E0EGB1, A0A0E0EGM9, A0A0E0FAC9 -> Oxidoreductase activity, acting on a sulfur group of donors, disulfide as acceptor, and Peroxiredoxin activity
A0A0E0BZB8, A0A0E0C1J7, A0A0E0C3B6, A0A0E0CFQ5, A0A0E0CL90, A0A0E0CTQ6, A0A0E0CVX2, A0A0E0DGT7, A0A0E0E943, A0A0E0E9R8, A0A0E0EBN0, A0A0E0ECX6, A0A0E0EYL7, A0A0E0F8L2, A0A0E0FDK0 -> Mostly uncharacterized, incl. Glycine-rich domain-containing protein-like, and Regulation of nucleocytoplasmic transport
A0A0E0C1K6, A0A0E0CDB0, A0A0E0DEB8, A0A0E0DFB3, A0A0E0DMN0, A0A0E0DWF0, A0A0E0E1Z8, A0A0E0E4E6, A0A0E0EB57, A0A0E0EGM9, A0A0E0FAC9 -> Oxidoreductase activity, acting on a sulfur group of donors, disulfide as acceptor, and Peroxiredoxin-5-like
A0A0E0DWF0, A0A0E0E1Z8, A0A0E0EB57, A0A0E0EGM9, A0A0E0FAC9 -> Peptide methionine sulfoxide reductase, and SelR domain
A0A0E0C3B6, A0A0E0CFQ5, A0A0E0CL90, A0A0E0CTQ6, A0A0E0ECX6 -> Mixed, incl. Cellulose synthase, and Major pollen allergen Lol pI
A0A0E0C5Z1, A0A0E0CNZ2, A0A0E0DDZ6, A0A0E0DIQ3, A0A0E0DXT5, A0A0E0E4Y5 -> Mixed, incl. Peroxiredoxin activity, and Sulfiredoxin activity
A0A0E0BWS3, A0A0E0BZ18, A0A0E0C276, A0A0E0CDV6, A0A0E0CL47, A0A0E0CUP9, A0A0E0D0K8, A0A0E0DPY0, A0A0E0DVU3, A0A0E0DWP7, A0A0E0DYA9, A0A0E0E2J3, A0A0E0E4Z0, A0A0E0E6L3, A0A0E0EFP8, A0A0E0EP29, A0A0E0EUI1, A0A0E0F9J4, A0A0E0FCN6 -> Mixed, incl. Superoxide dismutase activity, and Catalase activity
A0A0E0BZ18, A0A0E0C276, A0A0E0CL47, A0A0E0D0K8, A0A0E0DPY0, A0A0E0DVU3, A0A0E0DWP7, A0A0E0E2J3, A0A0E0EFP8, A0A0E0EP29, A0A0E0F9J4, A0A0E0FCN6 -> Superoxide dismutase activity, and Protein/nucleic acid deglycase DJ-1
A0A0E0CL47, A0A0E0D0K8, A0A0E0DPY0, A0A0E0DVU3, A0A0E0DWP7, A0A0E0EP29 -> Superoxide dismutase activity
A0A0E0CDV6, A0A0E0CUP9, A0A0E0DYA9, A0A0E0E4Z0, A0A0E0E6L3, A0A0E0EUI1 -> Catalase activity, and MaoC like domain
A0A0E0BXV2, A0A0E0BZD8, A0A0E0C1G5, A0A0E0C8D1, A0A0E0C8U6, A0A0E0CBZ8, A0A0E0CC69, A0A0E0CDN7, A0A0E0CLS9, A0A0E0CLX1, A0A0E0CRA4, A0A0E0CRX7, A0A0E0D582, A0A0E0D673, A0A0E0D780, A0A0E0D8G2, A0A0E0DAG9, A0A0E0DDJ9, A0A0E0DEI0, A0A0E0DH12, A0A0E0DMA8, A0A0E0DRQ7, A0A0E0DTN2, A0A0E0DUJ4, A0A0E0DWA8, A0A0E0DXE7, A0A0E0E9K6, A0A0E0EP25, A0A0E0ESY6, A0A0E0EUB6, A0A0E0EUW8, A0A0E0EV03, A0A0E0EZH6, A0A0E0F398, A0A0E0F631 -> Mixed, incl. Protein disulfide isomerase activity, and Peptidyl-proline hydroxylation
A0A0E0BZD8, A0A0E0C1G5, A0A0E0C8D1, A0A0E0CBZ8, A0A0E0CC69, A0A0E0CDN7, A0A0E0CLS9, A0A0E0CLX1, A0A0E0CRA4, A0A0E0CRX7, A0A0E0D582, A0A0E0D673, A0A0E0DDJ9, A0A0E0DEI0, A0A0E0DMA8, A0A0E0DRQ7, A0A0E0DTN2, A0A0E0DUJ4, A0A0E0DWA8, A0A0E0DXE7, A0A0E0E9K6, A0A0E0EP25, A0A0E0ESY6, A0A0E0EUB6, A0A0E0EV03, A0A0E0EZH6, A0A0E0F398 -> Mixed, incl. Protein disulfide isomerase activity, and Calreticulin/calnexin
A0A0E0BZD8, A0A0E0C1G5, A0A0E0C8D1, A0A0E0CDN7, A0A0E0CLS9, A0A0E0CLX1, A0A0E0CRA4, A0A0E0CRX7, A0A0E0D582, A0A0E0D673, A0A0E0DDJ9, A0A0E0DEI0, A0A0E0DMA8, A0A0E0DRQ7, A0A0E0DTN2, A0A0E0DWA8, A0A0E0DXE7, A0A0E0E9K6, A0A0E0EP25, A0A0E0ESY6, A0A0E0EUB6, A0A0E0F398 -> Protein disulfide isomerase activity, and Calreticulin/calnexin
A0A0E0C1G5, A0A0E0CDN7, A0A0E0CLX1, A0A0E0D582, A0A0E0D673, A0A0E0DDJ9, A0A0E0DEI0, A0A0E0DMA8, A0A0E0DRQ7, A0A0E0DTN2, A0A0E0DXE7, A0A0E0E9K6, A0A0E0EP25, A0A0E0EUB6, A0A0E0F398 -> Disulphide isomerase, and Calreticulin/calnexin
A0A0E0D582, A0A0E0DDJ9, A0A0E0DEI0, A0A0E0DTN2, A0A0E0EP25 -> Calreticulin/calnexin, and Protein disulphide isomerase
A0A0E0CDN7, A0A0E0D673, A0A0E0DMA8, A0A0E0DRQ7, A0A0E0EUB6, A0A0E0F398 -> Disulphide isomerase, and Protein folding in endoplasmic reticulum
A0A0E0D7D9, A0A0E0D7G5, A0A0E0F0L6, A0A0E0F969, A0A0E0F9C8, ccsA -> Mixed, incl. Cytochrome C biogenesis protein transmembrane region, and Cytochrome c-type biogenesis
A0A0E0C1J7, A0A0E0E9R8, A0A0E0EBN0, A0A0E0EYL7, A0A0E0F8L2 -> Mixed, incl. Glycine-rich domain-containing protein-like, and Regulation of nucleocytoplasmic transport
A0A0E0CC05, A0A0E0CNX3, A0A0E0DGG7, A0A0E0EPX0, A0A0E0F9S4 -> Ferredoxin thioredoxin reductase, alpha chain, and Oxidoreductase activity, acting on a sulfur group of donors, iron-sulfur protein as acceptor
A0A0E0CBS4, A0A0E0CCC6, A0A0E0CGR1, A0A0E0CKB2, A0A0E0CLE5, A0A0E0CM15, A0A0E0CNK5, A0A0E0CR71, A0A0E0CT82, A0A0E0CVE0, A0A0E0CXC9, A0A0E0D532, A0A0E0D5R1, A0A0E0D8A0, A0A0E0DAS7, A0A0E0DBG2, A0A0E0DEP5, A0A0E0DL90, A0A0E0DM94, A0A0E0DMX9, A0A0E0DT59, A0A0E0DU95, A0A0E0DXZ0, A0A0E0DXZ1, A0A0E0DZ60, A0A0E0E0E2, A0A0E0E4E0, A0A0E0E4K7, A0A0E0EEZ2, A0A0E0EI85, A0A0E0EJV1, A0A0E0ENZ7, A0A0E0EWY4, A0A0E0EYU5, A0A0E0EYU8, A0A0E0EYU9, A0A0E0F469, A0A0E0FDR4, A0A0E0FDR5, A0A0E0FDR9, A0A0E0FE90 -> Mixed, incl. Phosphoprotein, and Long-chain-alcohol oxidase activity
A0A0E0CBS4, A0A0E0CCC6, A0A0E0CGR1, A0A0E0CKB2, A0A0E0CM15, A0A0E0CNK5, A0A0E0CR71, A0A0E0CXC9, A0A0E0D5R1, A0A0E0DEP5, A0A0E0DMX9, A0A0E0DT59, A0A0E0DXZ0, A0A0E0DZ60, A0A0E0E4E0, A0A0E0E4K7, A0A0E0EI85, A0A0E0EJV1, A0A0E0ENZ7, A0A0E0EWY4, A0A0E0EYU8, A0A0E0FE90 -> Phosphoprotein, and Histidine phosphotransfer kinase activity
A0A0E0CCC6, A0A0E0CM15, A0A0E0CR71, A0A0E0CXC9, A0A0E0D5R1, A0A0E0DEP5, A0A0E0DZ60, A0A0E0E4K7, A0A0E0ENZ7, A0A0E0EWY4 -> CHASE domain, and Signal transduction histidine kinase, phosphotransfer (Hpt) domain
A0A0E0CCC6, A0A0E0CR71, A0A0E0D5R1, A0A0E0DZ60, A0A0E0EWY4 -> CHASE domain
A0A0E0CKB2, A0A0E0CNK5, A0A0E0DMX9, A0A0E0DT59, A0A0E0EI85, A0A0E0EJV1, A0A0E0EYU8, A0A0E0FE90 -> Histidine phosphotransfer kinase activity, and Long-chain-alcohol oxidase activity
A0A0E0CLE5, A0A0E0CT82, A0A0E0CVE0, A0A0E0D532, A0A0E0D8A0, A0A0E0DAS7, A0A0E0DBG2, A0A0E0DL90, A0A0E0DM94, A0A0E0DU95, A0A0E0DXZ1, A0A0E0E0E2, A0A0E0EEZ2, A0A0E0F469, A0A0E0FDR9 -> Mixed, incl. Protein histidine kinase activity, and Protein of unknown function (DUF778)
A0A0E0CLE5, A0A0E0CT82, A0A0E0D532, A0A0E0D8A0, A0A0E0DAS7, A0A0E0DM94, A0A0E0DU95, A0A0E0E0E2, A0A0E0F469, A0A0E0FDR9 -> GAF domain, and Protein of unknown function (DUF778)
A0A0E0CT82, A0A0E0D8A0, A0A0E0DAS7, A0A0E0DM94, A0A0E0DU95 -> Ethylene receptor, and Protein of unknown function (DUF778)
A0A0E0C6C8, A0A0E0C6U1, A0A0E0C9P9, A0A0E0CEE0, A0A0E0CER5, A0A0E0CER6, A0A0E0CLV5, A0A0E0CQE1, A0A0E0CQE2, A0A0E0CZ16, A0A0E0D2T3, A0A0E0DCI3, A0A0E0DCY6, A0A0E0DCY9, A0A0E0DEG4, A0A0E0DHX8, A0A0E0DL56, A0A0E0DT78, A0A0E0DZH8, A0A0E0E2Z7, A0A0E0EGI7, A0A0E0EH48, A0A0E0EHW6, A0A0E0EIQ4, A0A0E0ENQ6, A0A0E0ENZ3, A0A0E0ETL6, A0A0E0EUD6, A0A0E0F1M8, A0A0E0F9E9, A0A0E0F9Z0, A0A0E0FA41, A0A0E0FB00 -> Ascorbate and aldarate metabolism
A0A0E0C6C8, A0A0E0C6U1, A0A0E0CEE0, A0A0E0CER5, A0A0E0CLV5, A0A0E0CQE1, A0A0E0CQE2, A0A0E0CZ16, A0A0E0D2T3, A0A0E0DCY9, A0A0E0DEG4, A0A0E0DHX8, A0A0E0DL56, A0A0E0DT78, A0A0E0DZH8, A0A0E0E2Z7, A0A0E0EGI7, A0A0E0EH48, A0A0E0EHW6, A0A0E0EIQ4, A0A0E0ENQ6, A0A0E0ENZ3, A0A0E0ETL6, A0A0E0EUD6, A0A0E0F1M8, A0A0E0F9E9, A0A0E0FA41 -> Class I peroxidase, and L-ascorbic acid metabolic process
A0A0E0C6C8, A0A0E0C6U1, A0A0E0CEE0, A0A0E0CLV5, A0A0E0CQE1, A0A0E0CQE2, A0A0E0CZ16, A0A0E0D2T3, A0A0E0DEG4, A0A0E0DHX8, A0A0E0DL56, A0A0E0DT78, A0A0E0DZH8, A0A0E0E2Z7, A0A0E0EGI7, A0A0E0EH48, A0A0E0EHW6, A0A0E0ENQ6, A0A0E0ENZ3, A0A0E0EUD6, A0A0E0F9E9, A0A0E0FA41 -> Class I peroxidase, and Monodehydroascorbate reductase (NADH) activity
A0A0E0C6C8, A0A0E0C6U1, A0A0E0CLV5, A0A0E0CQE1, A0A0E0CZ16, A0A0E0D2T3, A0A0E0DEG4, A0A0E0DL56, A0A0E0DT78, A0A0E0E2Z7, A0A0E0EH48, A0A0E0EHW6, A0A0E0ENQ6, A0A0E0ENZ3, A0A0E0F9E9, A0A0E0FA41 -> Mixed, incl. L-ascorbate peroxidase activity, and Monodehydroascorbate reductase (NADH) activity
